A KEGG organism pathway
Organism: Citrobacter amalonaticus Y19 (Prokaryotes > Bacteria > Enterobacteria > Citrobacter)
Derived from the reference map by orthology, which does not show that the pathway is active here.

[Genes]
F384_25795: ornithine decarboxylase [K01581; EC 4.1.1.17]
F384_03065: ornithine decarboxylase [K01581; EC 4.1.1.17]
F384_08375: ubiquinol-cytochrome C reductase [K00411; EC 7.1.1.8]

The pathway described above: Efferocytosis - Citrobacter amalonaticus Y19
KEGG pathway cama04148
Class: Cellular Processes > Transport and catabolism
